Organism: Solanum tuberosum
Source: MapMan bin assignment (Mercator4 v7, UniTato)

Genes assigned to this bin (6):
- LOC102590278 (transcription factor PRE1-like)
- Soltu.DM.02G009880
- Soltu.DM.02G031830
- Soltu.DM.04G000930
- Soltu.DM.05G006160
- Soltu.DM.06G026040

MapMan bin: 14 > 5 > 1 > 2 > 26
Identifier: 14.5.1.2.26
Parent bin: RNA biosynthesis > DNA-binding transcriptional regulation > basic DNA-binding domain > basic helix-loop-helix (bHLH) domain
